Metabolic network rhea_NEIMB of Neisseria meningitidis serogroup B (strain ATCC BAA-335 / MC58): one group of reactions.

- superoxide dismutase: 2 superoxide + 2 H(+) <=> H2O2 + O2 [generic compartment 1]. Genes: NMB1398

Group: Oxidoreductases: acting on superoxide as acceptor (EC 1.15)
